Fatty acid beta-oxidation in Aquabacterium commune

Class: Lipid metabolism. Proteins placed by automatic annotation (unreviewed entries).

Member: 3-hydroxyacyl-CoA dehydrogenase (EC 1.1.1.35). Genes: EV672_11117 (A0A4R6R4K4), EV672_10838 (A0A4R6R5S3), EV672_10796 (A0A4R6R7F0)
  a (3S)-3-hydroxyacyl-CoA + NAD(+) = a 3-oxoacyl-CoA + NADH + H(+) [RHEA:22432]
Other members. Genes: EV672_101354 (A0A4R6RNB7)
